Molybdopterin biosynthesis in Saccharopolyspora hordei

Class: Cofactor biosynthesis. Proteins placed by automatic annotation (unreviewed entries).

Member: molybdopterin molybdotransferase (EC 2.10.1.1). Genes: HNR68_000082 (A0A853AAQ0), HNR68_003126 (A0A853AL24), HNR68_000257 (A0A853ANL1)
  adenylyl-molybdopterin + molybdate = Mo-molybdopterin + AMP + H(+) [RHEA:35047]
Member: GTP 3',8-cyclase (EC 4.1.99.22). Genes: moaA (HNR68_000213, A0A853AGZ3)
  GTP + AH2 + S-adenosyl-L-methionine = (8S)-3',8-cyclo-7,8-dihydroguanosine 5'-triphosphate + 5'-deoxyadenosine + L-methionine + A + H(+) [RHEA:49576]
Member: cyclic pyranopterin monophosphate synthase (EC 4.6.1.17). Genes: moaC (HNR68_000218, A0A853ACD6)
  (8S)-3',8-cyclo-7,8-dihydroguanosine 5'-triphosphate = cyclic pyranopterin phosphate + diphosphate [RHEA:49580]
Other members. Genes: HNR68_000217 (A0A853ANH9)
